GMP biosynthesis via salvage pathway in Plasticicumulans acidivorans

Class: Purine metabolism. Proteins placed by automatic annotation (unreviewed entries).

Sub-pathway: GMP from guanine
Step 1 of 1: hypoxanthine phosphoribosyltransferase (EC 2.4.2.8); xanthine phosphoribosyltransferase (EC 2.4.2.22). Genes: gpt (C7443_103439, A0A317MY80)
  GMP + diphosphate = guanine + 5-phospho-alpha-D-ribose 1-diphosphate [RHEA:25424]
  IMP + diphosphate = hypoxanthine + 5-phospho-alpha-D-ribose 1-diphosphate [RHEA:17973]
  XMP + diphosphate = xanthine + 5-phospho-alpha-D-ribose 1-diphosphate [RHEA:10800]
